FMN biosynthesis in Shewanella sediminis HAW-EB3

Class: Cofactor biosynthesis. Proteins placed by automatic annotation (unreviewed entries).

Sub-pathway: FMN from riboflavin (ATP route)
Step 1 of 1: riboflavin kinase (EC 2.7.1.26); FAD synthase (EC 2.7.7.2). Genes: Ssed_1193 (A8FSI1)
  riboflavin + ATP = FMN + ADP + H(+) [RHEA:14357]
  FMN + ATP + H(+) = FAD + diphosphate [RHEA:17237]
